Organism: Arabis alpina
Source: PlantRegMap
Method: promoter motif matches that lie in conserved elements or pass the FunTFBS conservation filter

Targets with a functional binding site (FunTFBS) (52):
AALP_AA1G000200 AALP_AA1G027000 AALP_AA1G052500 AALP_AA1G114200 AALP_AA1G251700 AALP_AA1G260600 AALP_AA1G274700 AALP_AA2G128700 AALP_AA2G196200 AALP_AA3G113100 AALP_AA3G123500 AALP_AA3G123600 AALP_AA3G169100 AALP_AA3G234700 AALP_AA3G242600 AALP_AA3G247300 AALP_AA3G259300 AALP_AA3G352600 AALP_AA4G006600 AALP_AA4G050300 AALP_AA4G127800 AALP_AA4G139100 AALP_AA4G205700 AALP_AA5G037600 AALP_AA5G126000
AALP_AA5G141300 AALP_AA6G051600 AALP_AA6G105600 AALP_AA6G135100 AALP_AA6G145400 AALP_AA6G146300 AALP_AA6G286300 AALP_AA6G319000 AALP_AA6G337900 AALP_AA7G008200 AALP_AA7G013400 AALP_AA7G099100 AALP_AA7G194200 AALP_AA7G244800 AALP_AA7G264500 AALP_AA8G112100 AALP_AA8G120500 AALP_AA8G150300 AALP_AA8G190000 AALP_AA8G218600 AALP_AA8G221000 AALP_AA8G295900 AALP_AA8G360100 AALP_AA8G453900 AALP_AA8G491300
AALP_AAs49431U000200 AALP_AAs52811U000200

Targets with a motif in a conserved element (190):
AALP_AA2G190400, AALP_AA8G207300, AALP_AA4G256400, AALP_AA8G490300, AALP_AA8G342800, AALP_AA3G308300, AALP_AA5G106600, AALP_AA3G056400, AALP_AA8G217800, AALP_AAs45999U000900, AALP_AA5G015800, AALP_AA7G279900, AALP_AA8G100200, AALP_AA5G122800, AALP_AA3G054500, AALP_AA1G080400, AALP_AA1G060200, AALP_AA4G192000, AALP_AA3G190800, AALP_AA2G207300, AALP_AA3G349100, AALP_AA8G483900, AALP_AA1G301500, AALP_AA2G245100, AALP_AA3G174900,
AALP_AA1G129000, AALP_AA3G064900, AALP_AA7G210000, AALP_AA2G109900, AALP_AA8G073300, AALP_AA5G103400, AALP_AA8G308900, AALP_AA6G123400, AALP_AA6G103300, AALP_AA4G229500, AALP_AA8G112900, AALP_AA7G209100, AALP_AAs65934U000700, AALP_AA1G104400, AALP_AA4G043900, AALP_AA8G202400, AALP_AA6G295100, AALP_AA7G114600, AALP_AA8G262200, AALP_AA8G281700, AALP_AA3G043000, AALP_AA7G248000, AALP_AA1G177100, AALP_AA1G188000, AALP_AA3G349400,
AALP_AA7G276900, AALP_AA4G163700, AALP_AA5G004500, AALP_AA4G152600, AALP_AA7G169500, AALP_AA5G178000, AALP_AA8G446900, AALP_AA7G170800, AALP_AA6G241900, AALP_AA4G137300, AALP_AA1G117000, AALP_AA1G047500, AALP_AA8G386400, AALP_AA4G110700, AALP_AA8G078300, AALP_AAs53505U000100, AALP_AA1G007300, AALP_AA4G087900, AALP_AA3G250200, AALP_AA6G106000, AALP_AA4G000600, AALP_AA8G156900, AALP_AA8G128000, AALP_AA3G113200, AALP_AA2G005600,
AALP_AA6G264200, AALP_AA5G262700, AALP_AA7G033900, AALP_AA5G274300, AALP_AA8G127900, AALP_AA8G168800, AALP_AA5G244300, AALP_AA5G230700, AALP_AA8G347300, AALP_AA5G079400, AALP_AA3G043400, AALP_AA5G242600, AALP_AA2G154800, AALP_AA5G054300, AALP_AA7G101600, AALP_AA3G054400, AALP_AA7G112800, AALP_AA1G350000, AALP_AAs50029U000400, AALP_AA8G429900, AALP_AA8G023000, AALP_AA8G081100, AALP_AA5G045500, AALP_AA6G303600, AALP_AA5G103800,
AALP_AA5G287400, AALP_AA8G328200, AALP_AA7G209200, AALP_AA8G337900, AALP_AA6G041700, AALP_AA4G224200, AALP_AA3G083900, AALP_AA8G500100, AALP_AA8G112500, AALP_AA8G264300, AALP_AA2G242100, AALP_AA3G043100, AALP_AA4G176200, AALP_AA4G020100, AALP_AA8G127700, AALP_AA6G018700, AALP_AA7G230000, AALP_AA6G070700, AALP_AA7G170900, AALP_AA6G061500, AALP_AA8G144800, AALP_AA8G121400, AALP_AA1G105800, AALP_AA6G337700, AALP_AA4G227800,
AALP_AA4G270900, AALP_AA4G076900, AALP_AA4G248900, AALP_AA7G249700, AALP_AA8G448100, AALP_AA2G227800, AALP_AA3G110700, AALP_AAs48252U000400, AALP_AA8G202500, AALP_AA8G485900, AALP_AA5G009300, AALP_AA8G508600, AALP_AA2G092900, AALP_AA8G500200, AALP_AA8G273700, AALP_AA8G358800, AALP_AA2G089200, AALP_AA8G079100, AALP_AA3G062100, AALP_AA3G307500, AALP_AA8G201500, AALP_AA6G234400, AALP_AA2G016900, AALP_AA5G072000, AALP_AA4G256900,
AALP_AA3G140600, AALP_AA3G001000, AALP_AA3G366800, AALP_AA3G123300, AALP_AA6G229600, AALP_AA7G137200, AALP_AA4G163300, AALP_AA3G363600, AALP_AA7G008900, AALP_AA5G018200, AALP_AA1G305700, AALP_AA8G147300, AALP_AA4G235000, AALP_AA8G304900, AALP_AA8G295200, AALP_AA7G222500, AALP_AA3G101400, AALP_AA3G084000, AALP_AA3G242200, AALP_AA3G362300, AALP_AA1G286800, AALP_AA7G233100, AALP_AA7G158700, AALP_AA7G033100, AALP_AA1G031500,
AALP_AA1G036800, AALP_AA2G142000, AALP_AA8G512900, AALP_AA7G185500, AALP_AA4G249600, AALP_AA8G188300, AALP_AA2G221700, AALP_AA5G163500, AALP_AA2G211500, AALP_AA8G066800, AALP_AA8G015800, AALP_AA1G142000, AALP_AA8G043900, AALP_AA8G066900, AALP_AA3G106300

Regulon: AALP_AA5G129400 targets
